# Phytohormone action > signalling peptides > NCRP (non-cysteine-rich-peptide) category > CEP-peptide activity

Organism: Avicennia marina
Source: MapMan bin assignment (PLAZA 5.0)

Phytohormone action > signalling peptides > NCRP (non-cysteine-rich-peptide) category > CEP-peptide activity > CEP-precursor polypeptide (3):
MSTRG.24321, MSTRG.25106, MSTRG.2893

Phytohormone action > signalling peptides > NCRP (non-cysteine-rich-peptide) category > CEP-peptide activity > CEP-peptide receptor (CEPR) (4):
- MSTRG.24407
- MSTRG.25005
- MSTRG.1534
- MSTRG.25454

Identifier: 11.10.1.3
Parent bin: Phytohormone action > signalling peptides > NCRP (non-cysteine-rich-peptide) category
Child terms with annotated genes: Phytohormone action > signalling peptides > NCRP (non-cysteine-rich-peptide) category > CEP-peptide activity > CEP-precursor polypeptide (3); Phytohormone action > signalling peptides > NCRP (non-cysteine-rich-peptide) category > CEP-peptide activity > CEP-peptide receptor (CEPR) (4)
